Protoporphyrin-IX biosynthesis in Chelonoidis abingdonii

Class: Porphyrin-containing compound metabolism. Proteins placed by automatic annotation (unreviewed entries).

Sub-pathway: 5-aminolevulinate from glycine
Step 1 of 1: 5-aminolevulinate synthase (EC 2.3.1.37). Genes: ALAS1 (A0A8C0H7U1)
  succinyl-CoA + glycine + H(+) = 5-aminolevulinate + CO2 + CoA [RHEA:12921]

Sub-pathway: coproporphyrinogen-III from 5-aminolevulinate
Step 1 of 4: porphobilinogen synthase (EC 4.2.1.24). Genes: ALAD (A0A8C0HEW7)
  2 5-aminolevulinate = porphobilinogen + 2 H2O + H(+) [RHEA:24064]
Step 2 of 4: hydroxymethylbilane synthase (EC 2.5.1.61). Genes: HMBS (A0A8C0INZ0)
  4 porphobilinogen + H2O = hydroxymethylbilane + 4 NH4(+) [RHEA:13185]
Step 3 of 4: uroporphyrinogen-III synthase (EC 4.2.1.75). Genes: UROS (A0A8C0HEK3)
  hydroxymethylbilane = uroporphyrinogen III + H2O [RHEA:18965]
Step 4 of 4: uroporphyrinogen decarboxylase (EC 4.1.1.37). Genes: UROD (A0A8C0GB36)
  uroporphyrinogen III + 4 H(+) = coproporphyrinogen III + 4 CO2 [RHEA:19865]
  uroporphyrinogen I + 4 H(+) = coproporphyrinogen I + 4 CO2 [RHEA:31239]

Sub-pathway: protoporphyrinogen-IX from coproporphyrinogen-III (O2 route)
Step 1 of 1: coproporphyrinogen oxidase (EC 1.3.3.3). Genes: CPOX (A0A8C0JE77)
  coproporphyrinogen III + O2 + 2 H(+) = protoporphyrinogen IX + 2 CO2 + 2 H2O [RHEA:18257]

Sub-pathway: protoporphyrin-IX from protoporphyrinogen-IX
Step 1 of 1: protoporphyrinogen oxidase (EC 1.3.3.4). Genes: PPOX (A0A8C0JAA4)
  protoporphyrinogen IX + 3 O2 = protoporphyrin IX + 3 H2O2 [RHEA:25576]
